2-deoxy-D-ribose 1-phosphate degradation in Providencia heimbachae ATCC 35613

Class: Carbohydrate degradation. Proteins placed by automatic annotation (unreviewed entries).

Sub-pathway: D-glyceraldehyde 3-phosphate and acetaldehyde from 2-deoxy-alpha-D-ribose 1-phosphate
Step 2 of 2: deoxyribose-phosphate aldolase (EC 4.1.2.4). Genes: deoC (M998_2734, A0A1B7JQK6), deoC (M998_2629, A0A1B7JRD6)
  2-deoxy-D-ribose 5-phosphate = D-glyceraldehyde 3-phosphate + acetaldehyde [RHEA:12821]
